Organism: Methylobacterium haplocladii. Proteins placed by automatic annotation (unreviewed entries).

Sub-pathway: CO(2) and formate from oxalate
Step 1 of 2: formyl-CoA transferase (EC 2.8.3.16). Genes: frc_1 (MHA02_23570, A0A512IQJ6), frc_2 (MHA02_23680, A0A512IQM1)
  formyl-CoA + oxalate = oxalyl-CoA + formate [RHEA:16545]

Pathway: oxalate degradation (metabolic intermediate degradation) in Methylobacterium haplocladii.
